MapMan bin: Protein modification > glycosylation > N-linked glycosylation > complex N-glycan maturation > beta-1,3-galactosyltransferase
Species: Amborella trichopoda
Database: MapMan bin assignment (PLAZA 5.0)
Identifier: 18.1.1.6.9
Parent bin: Protein modification > glycosylation > N-linked glycosylation > complex N-glycan maturation

Genes assigned to this bin (2):
- ATR0564G476
- ATR0693G446
